Target: Prpf39
Organism: Rattus norvegicus (translated from human by orthology)
Identifier: D4A5S9

Regulation collected from pathway and interaction resources:
Foxp3 regulates transcription of Prpf39 [HTRIdb; PMID 20554955]